Organism: Chordicoccus furentiruminis MP1D12, genome GCF_019355395.1 (Clostridia); 4 of 9 orthologous groups of one pathway present.

- NadB, Aspartate oxidase (COG0029; EC 1.4.3.16): G4C92_RS10270 (WP_274939757.1, 540 aa)
- PncB, Nicotinate phosphoribosyltransferase (COG1488; EC 6.3.4.21): G4C92_RS07285 (WP_274941897.1, 487 aa)
- NadD, Nicotinate mononucleotide adenylyltransferase (COG1057; EC 2.7.7.18): G4C92_RS00450 (WP_274940671.1, 206 aa)
- NadE, NAD+ synthase (COG0171; EC 6.3.1.5): G4C92_RS08705 (WP_274939476.1, 720 aa)
Not found in this genome: NadA (COG0379), NadC (COG0157), NadR (COG1056), PncC (COG1546), NadR3 (COG3172)

Pathway or system: NAD biosynthesis.
